Organism: Digitaria exilis
Source: MapMan bin assignment (PLAZA 5.0)

Genes assigned to this bin (8):
Dexi1A01G0028220, Dexi1B01G0027260, Dexi3A01G0011870, Dexi3B01G0012020, Dexi4A01G0007750, Dexi4B01G0008070, Dexi7A01G0021560, Dexi7B01G0022260

MapMan bin: Lipid metabolism > lipid degradation > triacylglycerol lipase activities > diacyl-/triacylglycerol lipase activities > lipase (OBL)
Identifier: 5.7.1.2.3
Parent bin: Lipid metabolism > lipid degradation > triacylglycerol lipase activities > diacyl-/triacylglycerol lipase activities
